AGORA2 Parabacteroides distasonis ERR1022281: Glutamate metabolism
Organism: Parabacteroides distasonis ERR1022281
8 reactions and 14 genes.
Reactions are grouped by the subsystem they have in other AGORA2 strains.

reaction | equation | compartment | EC | gene rule | PMID
glutamate racemase | D-Glutamate <=> L-glutamate | cytoplasm | 5.1.1.3 | ERR1022281.contigs.RAST.CDS.2189 | -
Glutamine Synthetase | ATP + L-glutamate + Ammonium => ADP + L-glutamine + proton + hydrogenphosphate | cytoplasm | 6.3.1.2 | ERR1022281.contigs.RAST.CDS.2250 or ERR1022281.contigs.RAST.CDS.1814 or ERR1022281.contigs.RAST.CDS.384 or ERR1022281.contigs.RAST.CDS.2360 | -
glutaminase | L-glutamine + Water => L-glutamate + Ammonium | cytoplasm | 1.4.1.13, 1.4.7.1, 3.5.1.2, 3.5.1.38, 4.3.3.6, 6.3.4.2, 6.3.5.2, 6.3.5.4, 6.3.5.5 | ERR1022281.contigs.RAST.CDS.1975 or ERR1022281.contigs.RAST.CDS.1817 | -
Glutamate Decarboxylase | L-glutamate + proton => 4-Aminobutanoate + Carbon dioxide | cytoplasm | 4.1.1.15 | ERR1022281.contigs.RAST.CDS.1974 | -
glutamate dehydrogenase (NADP) | L-glutamate + Water + Nicotinamide adenine dinucleotide phosphate <=> 2-Oxoglutarate + proton + Nicotinamide adenine dinucleotide phosphate - reduced + Ammonium | cytoplasm | 1.4.1.4 | ERR1022281.contigs.RAST.CDS.2283 or ERR1022281.contigs.RAST.CDS.2288 | -
L-Glutamate:NADP+ oxidoreductase (transaminating) | 2 L-glutamate + Nicotinamide adenine dinucleotide phosphate <=> 2-Oxoglutarate + L-glutamine + proton + Nicotinamide adenine dinucleotide phosphate - reduced | cytoplasm | 1.4.1.13 | (ERR1022281.contigs.RAST.CDS.2172 or ERR1022281.contigs.RAST.CDS.1809) and ERR1022281.contigs.RAST.CDS.1808 | -
1-pyrroline-5-carboxylate dehydrogenase | 1-Pyrroline-5-carboxylate + 2 Water + Nicotinamide adenine dinucleotide => L-glutamate + proton + Nicotinamide adenine dinucleotide - reduced | cytoplasm | 1.5.1.12 | ERR1022281.contigs.RAST.CDS.1057 | -
1-pyrroline-5-carboxylate dehydrogenase | L-Glutamate 5-semialdehyde + Water + Nicotinamide adenine dinucleotide => L-glutamate + 2 proton + Nicotinamide adenine dinucleotide - reduced | cytoplasm | 1.5.1.12 | ERR1022281.contigs.RAST.CDS.1057 | -